A KEGG organism pathway
Organism: Pterocles gutturalis (yellow-throated sandgrouse) (Eukaryotes > Animals > Birds > other Neoaves)
Genes are placed on KEGG's reference pathway by orthology. The organism may not use every step.

## Interactions and regulation (reference wiring, genes placed by orthology)
  Key: -> activation, -| inhibition, => induced expression, =| repressed expression, --- binding, -+- dissociation, ..> indirect effect, -/- lost interaction, ... state change.
  MTOR -| the complex of ULK2 + ATG13 + ATG101 (phosphorylation)
  MTOR -> IGBP1
  IGBP1 -> 104460337 [PPP2C]/104464983 [PPP2C]
  104460337 [PPP2C]/104464983 [PPP2C] -| the complex of ULK2 + ATG13 + ATG101 (dephosphorylation)
  ULK2 -> ATG13
  ATG13 --- ATG101
  PIK3C3 -> 1-Phosphatidyl-D-myo-inositol (phosphorylation)
  ATG16L1 --- ATG5
  the complex of ATG16L1 + ATG5 -> GABARAPL2/104471860 [GABARAP] (indirect effect)
  the complex of ATG16L1 + ATG5 -> ATG3
  ATG3 -> GABARAPL2/104471860 [GABARAP]
  ATG4B/ATG4A/ATG4C -> GABARAPL2/104471860 [GABARAP]
  ATG4B/ATG4A/ATG4C -| the complex of GABARAPL2/104471860 [GABARAP] + Phosphatidylethanolamine
  ATG7 -> GABARAPL2/104471860 [GABARAP]

## Genes
  MTOR (104467424): serine/threonine-protein kinase mTOR [K07203; EC 2.7.11.1]
  ULK2 (104462215): serine/threonine-protein kinase ULK2 [K08269; EC 2.7.11.1]
  ATG13 (104465304): autophagy-related protein 13 [K08331]
  ATG101 (104464608): autophagy-related protein 101 [K19730]
  IGBP1 (104457598): immunoglobulin-binding protein 1 [K17606]
  104460337: serine/threonine-protein phosphatase 2A catalytic subunit beta isoform-like [K04382; EC 3.1.3.16]
  104464983: serine/threonine-protein phosphatase 2A catalytic subunit alpha isoform [K04382; EC 3.1.3.16]
  ATG9A (104461487): autophagy-related protein 9A [K17907]
  104463695: LOW QUALITY PROTEIN: autophagy-related protein 2 homolog B-like [K17906]
  WIPI2 (104458822): WD repeat domain phosphoinositide-interacting protein 2 [K17908]
  WIPI1 (104461496): WD repeat domain phosphoinositide-interacting protein 1 [K17908]
  BECN1 (104459494): beclin-1 [K08334]
  PIK3C3 (104465760): phosphatidylinositol 3-kinase catalytic subunit type 3 [K00914; EC 2.7.1.137]
  PIK3R4 (104462196): phosphoinositide 3-kinase regulatory subunit 4 [K08333; EC 2.7.11.1]
  ATG5 (104468250): autophagy protein 5 [K08339]
  ATG16L1 (104458392): autophagy-related protein 16-1 isoform X1 [K17890]
  ATG7 (104457825): ubiquitin-like modifier-activating enzyme ATG7 [K08337]
  ATG3 (104464507): ubiquitin-like-conjugating enzyme ATG3 [K08343]
  GABARAPL2 (104465292): gamma-aminobutyric acid receptor-associated protein-like 2 [K08341]
  104471860: gamma-aminobutyric acid receptor-associated protein-like 1 [K08341]
  ATG4B (104458740): cysteine protease ATG4B [K08342; EC 3.4.22.-]
  ATG4A (104467937): cysteine protease ATG4A [K08342; EC 3.4.22.-]
  ATG4C (104470030): cysteine protease ATG4C [K08342; EC 3.4.22.-]

The pathway described above: Autophagy - other - Pterocles gutturalis (yellow-throated sandgrouse)
KEGG pathway pguu04136
Class: Cellular Processes > Transport and catabolism
